Entner-Doudoroff pathway in Caballeronia terrestris

Class: Carbohydrate metabolism. Proteins placed by automatic annotation (unreviewed entries).

Member: phosphogluconate dehydratase (EC 4.2.1.12). Genes: edd (AWB67_00547, A0A158FE48)
  6-phospho-D-gluconate = 2-dehydro-3-deoxy-6-phospho-D-gluconate + H2O [RHEA:17277]
